Phospholipid metabolism in Acetobacter pomorum

Class: Lipid metabolism. Proteins placed by automatic annotation (unreviewed entries).

Member: acyl phosphate:glycerol-3-phosphate acyltransferase (EC 2.3.1.275). Genes: plsY (CSR02_07190, A0A2G4RCX4)
  an acyl phosphate + sn-glycerol 3-phosphate = a 1-acyl-sn-glycero-3-phosphate + phosphate [RHEA:34075]
Member: phosphate acyltransferase (EC 2.3.1.274). Genes: plsX (CSR02_13660, A0A2G4R8T6)
  a fatty acyl-[ACP] + phosphate = an acyl phosphate + holo-[ACP] [RHEA:42292]
